Protein modification > targeting peptide maturation > mitochondrion
Beta vulgaris subsp. vulgaris, MapMan bin assignment (MapMan store resource 534)

Identifier: 18.11.2
Parent bin: Protein modification > targeting peptide maturation
Child terms with annotated genes: Protein modification > targeting peptide maturation > mitochondrion > IMP inner mitochondrial membrane signal peptidase heterodimer (3); Protein modification > targeting peptide maturation > mitochondrion > MPP mitochondrial signal peptidase heterodimer (3); Protein modification > targeting peptide maturation > mitochondrion > preprotein processing peptidase (ICP55) (2); Protein modification > targeting peptide maturation > mitochondrion > mitochondrial intermediate peptidase (OCT1/MIP) (1); Protein modification > targeting peptide maturation > mitochondrion > preprotein processing peptidase (ATP23) (2); Protein modification > targeting peptide maturation > mitochondrion > targeting peptid degrading peptidase (PreP) (1)

Protein modification > targeting peptide maturation > mitochondrion > IMP inner mitochondrial membrane signal peptidase heterodimer (3):
bv_004510_feaw, bv4_093960_gigj, bv8_195590_pcot

Protein modification > targeting peptide maturation > mitochondrion > MPP mitochondrial signal peptidase heterodimer (3):
- bv6_136830_deem
- bv2_047660_oetn
- bv8_197860_wehf

Protein modification > targeting peptide maturation > mitochondrion > preprotein processing peptidase (ICP55) (2):
bv4_080110_aupq bv_002720_xncn

Protein modification > targeting peptide maturation > mitochondrion > mitochondrial intermediate peptidase (OCT1/MIP) (1):
- bv3_055870_okgc

Protein modification > targeting peptide maturation > mitochondrion > preprotein processing peptidase (ATP23) (2):
bv4_075050_mpzu, bv4_075350_mmrf

Protein modification > targeting peptide maturation > mitochondrion > targeting peptid degrading peptidase (PreP) (1):
- bv9_218730_qnjx
